Polypeptide chain elongation in Francisella opportunistica

Class: Protein biosynthesis. Proteins placed by automatic annotation (unreviewed entries).

Other members. Genes: efp (CGC43_00185, A0A345JP70)
